# Chlorocyclohexane and chlorobenzene degradation - Streptomyces bingchenggensis
KEGG pathway sbh00361
Organism: Streptomyces bingchenggensis (Prokaryotes > Bacteria > Actinomycetota > Streptomyces)
The steps and any description are KEGG's general ones. This genome's genes are matched to them by orthology.
Class: Metabolism > Xenobiotics biodegradation and metabolism

## Reactions
* 1,3,4,6-Tetrachloro-1,4-cyclohexadiene => 2,4,5-Trichloro-2,5-cyclohexadiene-1-ol. 1,3,4,6-Tetrachloro-1,4-cyclohexadiene + H2O <=> 2,4,5-Trichloro-2,5-cyclohexadiene-1-ol + Hydrochloric acid (R05369, EC 3.8.1.5). Catalysed by haloalkane dehalogenase: SBI_04997, SBI_07208.
* 2,4,5-Trichloro-2,5-cyclohexadiene-1-ol => 2,5-Dichloro-2,5-cyclohexadiene-1,4-diol. 2,4,5-Trichloro-2,5-cyclohexadiene-1-ol + H2O <=> 2,5-Dichloro-2,5-cyclohexadiene-1,4-diol + Hydrochloric acid (R05370, EC 3.8.1.5). Catalysed by haloalkane dehalogenase: SBI_04997, SBI_07208.
* Benzene-1,2,4-triol => 2-Maleylacetate. Benzene-1,2,4-triol + Oxygen <=> 2-Maleylacetate (R03891, EC 1.13.11.37). Catalysed by hydroxyquinol 1,2-dioxygenase: SBI_00376.
* 2,5-Dichloro-carboxymethylenebut-2-en-4-olide => 2,5-Dichloro-4-oxohex-2-enedioate. 2,5-Dichloro-carboxymethylenebut-2-en-4-olide + H2O <=> 2,5-Dichloro-4-oxohex-2-enedioate (R06835, EC 3.1.1.45). Catalysed by carboxymethylenebutenolidase: SBI_00550, SBI_07555, SBI_10007.
* Chloroacetic acid => Glycolate. Chloroacetic acid + H2O <=> Glycolate + Hydrochloric acid (R05287, EC 3.8.1.2, 3.8.1.3). Catalysed by 2-haloacid dehalogenase: SBI_00475; haloacetate dehalogenase: SBI_01204, SBI_03287, SBI_04223.
* cis-2-Chloro-4-carboxymethylenebut-2-en-1,4-olide => 2-Chloromaleylacetate. cis-2-Chloro-4-carboxymethylenebut-2-en-1,4-olide + H2O <=> 2-Chloromaleylacetate (R05511, EC 3.1.1.45). Catalysed by carboxymethylenebutenolidase: SBI_00550, SBI_07555, SBI_10007.
* trans-4-Carboxymethylenebut-2-en-4-olide => 2-Maleylacetate. trans-4-Carboxymethylenebut-2-en-4-olide + H2O <=> 2-Maleylacetate (R06838, EC 3.1.1.45). Catalysed by carboxymethylenebutenolidase: SBI_00550, SBI_07555, SBI_10007.
* 4-Chlorocatechol => 3-Chloro-cis,cis-muconate. 4-Chlorocatechol + Oxygen <=> 3-Chloro-cis,cis-muconate (R04258, EC 1.13.11.1). Catalysed by catechol 1,2-dioxygenase: SBI_09692.
* cis-4-Carboxymethylenebut-2-en-4-olide => 2-Maleylacetate. cis-4-Carboxymethylenebut-2-en-4-olide + H2O <=> 2-Maleylacetate (R03893, EC 3.1.1.45). Catalysed by carboxymethylenebutenolidase: SBI_00550, SBI_07555, SBI_10007.
* 3-Chloro-cis,cis-muconate => Protoanemonin. 3-Chloro-cis,cis-muconate <=> Protoanemonin + Hydrochloric acid + CO2 (R05390, EC 5.5.1.1). Catalysed by muconate cycloisomerase: SBI_00699.
* Protoanemonin => cis-Acetylacrylate. Protoanemonin + H2O <=> cis-Acetylacrylate (R05510, EC 3.1.1.45). Catalysed by carboxymethylenebutenolidase: SBI_00550, SBI_07555, SBI_10007.
* beta-1,2,3,4,5,6-Hexachlorocyclohexane => beta-2,3,4,5,6-Pentachlorocyclohexanol. beta-1,2,3,4,5,6-Hexachlorocyclohexane + H2O <=> beta-2,3,4,5,6-Pentachlorocyclohexanol + Hydrochloric acid (R07669, EC 3.8.1.5). Catalysed by haloalkane dehalogenase: SBI_04997, SBI_07208.
* beta-2,3,4,5,6-Pentachlorocyclohexanol => beta-2,3,5,6-Tetrachloro-1,4-cyclohexanediol. beta-2,3,4,5,6-Pentachlorocyclohexanol + H2O <=> beta-2,3,5,6-Tetrachloro-1,4-cyclohexanediol + Hydrochloric acid (R07670, EC 3.8.1.5). Catalysed by haloalkane dehalogenase: SBI_04997, SBI_07208.
* Tetrachlorocatechol => Tetrachloro-cis,cis-muconate. Tetrachlorocatechol + Oxygen <=> Tetrachloro-cis,cis-muconate (R09134, EC 1.13.11.1). Catalysed by catechol 1,2-dioxygenase: SBI_09692.
* 2,3,5-Trichlorodienelactone => 2,3,5-Trichloromaleylacetate. 2,3,5-Trichlorodienelactone + H2O <=> 2,3,5-Trichloromaleylacetate (R09136, EC 3.1.1.45). Catalysed by carboxymethylenebutenolidase: SBI_00550, SBI_07555, SBI_10007.
